Nucleotide metabolism > purines > catabolism > S-allantoin synthase (TTL)
Carpinus fangiana, MapMan bin assignment (PLAZA 5.0)

Identifier: 6.1.5.6
Parent bin: Nucleotide metabolism > purines > catabolism

Genes assigned to this bin (1):
- Cfa010996
